MapMan bin: Multi-process regulation > TOR (Target Of Rapamycin) signalling
Species: Marchantia polymorpha
Database: MapMan bin assignment (MapMan store resource 538)
Identifier: 27.10
Parent bin: Multi-process regulation
Child terms with annotated genes: Multi-process regulation > TOR (Target Of Rapamycin) signalling > TORC complex (3); Multi-process regulation > TOR (Target Of Rapamycin) signalling > TOR kinase substrates (4); Multi-process regulation > TOR (Target Of Rapamycin) signalling > protein kinase (YAK1) (1)

Multi-process regulation > TOR (Target Of Rapamycin) signalling > TORC complex (3):
- mapoly0002s0262
- mapoly0012s0149
- mapoly0047s0119

Multi-process regulation > TOR (Target Of Rapamycin) signalling > TOR kinase substrates (4):
mapoly0006s0227, mapoly0011s0043, mapoly0036s0077, mapoly0070s0030

Multi-process regulation > TOR (Target Of Rapamycin) signalling > protein kinase (YAK1) (1):
mapoly0032s0168
